NAD(+) biosynthesis in Gillisia limnaea DSM 15749

Class: Cofactor biosynthesis. Proteins placed by automatic annotation (unreviewed entries).

Sub-pathway: iminoaspartate from L-aspartate (oxidase route)
Step 1 of 1: L-aspartate oxidase (EC 1.4.3.16). Genes: Gilli_2595 (H2BY07)
  L-aspartate + O2 = iminosuccinate + H2O2 [RHEA:25876]

Sub-pathway: nicotinate D-ribonucleotide from nicotinate
Step 1 of 1: nicotinate phosphoribosyltransferase (EC 6.3.4.21). Genes: Gilli_2245 (H2BVG9)
  5-phospho-alpha-D-ribose 1-diphosphate + nicotinate + ATP + H2O = nicotinate beta-D-ribonucleotide + ADP + phosphate + diphosphate [RHEA:36163]

Sub-pathway: quinolinate from L-kynurenine
Step 1 of 3: kynurenine 3-monooxygenase (EC 1.14.13.9). Genes: kmo (Gilli_2796, H2BZK0)
  L-kynurenine + NADPH + O2 + H(+) = 3-hydroxy-L-kynurenine + NADP(+) + H2O [RHEA:20545]
Step 2 of 3: kynureninase (EC 3.7.1.3). Genes: kynU (Gilli_2786, H2BZJ0)
  L-kynurenine + H2O = anthranilate + L-alanine + H(+) [RHEA:16813]
  3-hydroxy-L-kynurenine + H2O = 3-hydroxyanthranilate + L-alanine + H(+) [RHEA:25143]
Step 3 of 3: 3-hydroxyanthranilate 3,4-dioxygenase (EC 1.13.11.6). Genes: nbaC (Gilli_1942, H2BT25)
  3-hydroxyanthranilate + O2 = (2Z,4Z)-2-amino-3-carboxymuconate 6-semialdehyde [RHEA:17953]

Sub-pathway: quinolinate from iminoaspartate
Step 1 of 1: quinolinate synthase (EC 2.5.1.72). Genes: nadA (Gilli_2594, H2BY06)
  iminosuccinate + dihydroxyacetone phosphate = quinolinate + phosphate + 2 H2O + H(+) [RHEA:25888]

Sub-pathway: nicotinate D-ribonucleotide from quinolinate
Step 1 of 1: nicotinate-nucleotide diphosphorylase (carboxylating) (EC 2.4.2.19). Genes: Gilli_3360 (H2BVK5), Gilli_3367 (H2BVL2)
  nicotinate beta-D-ribonucleotide + CO2 + diphosphate = quinolinate + 5-phospho-alpha-D-ribose 1-diphosphate + 2 H(+) [RHEA:12733]

Sub-pathway: deamido-NAD(+) from nicotinate D-ribonucleotide
Step 1 of 1: nicotinate-nucleotide adenylyltransferase (EC 2.7.7.18). Genes: nadD (Gilli_2191, H2BUX6)
  nicotinate beta-D-ribonucleotide + ATP + H(+) = deamido-NAD(+) + diphosphate [RHEA:22860]

Sub-pathway: NAD(+) from deamido-NAD(+) (ammonia route)
Step 1 of 1: NAD(+) synthase (EC 6.3.1.5). Genes: Gilli_2922 (H2BS07)
  deamido-NAD(+) + NH4(+) + ATP = AMP + diphosphate + NAD(+) + H(+) [RHEA:21188]
